# Vesicle trafficking > post-Golgi trafficking > target membrane fusion

Organism: Magnolia biondii
Source: MapMan bin assignment (PLAZA 5.0)

Vesicle trafficking > post-Golgi trafficking > target membrane fusion > membrane fusion complexes (62):
MBI01_g10037_MAGBIO, MBI01_g32680_MAGBIO, MBI02_g02729_MAGBIO, MBI02_g10108_MAGBIO, MBI02_g18294_MAGBIO, MBI02_g23405_MAGBIO, MBI02_g28337_MAGBIO, MBI03_g12034_MAGBIO, MBI04_g20747_MAGBIO, MBI04_g20760_MAGBIO, MBI04_g25317_MAGBIO, MBI04_g25411_MAGBIO, MBI05_g12099_MAGBIO, MBI05_g13422_MAGBIO, MBI06_g10865_MAGBIO, MBI06_g18789_MAGBIO, MBI06_g32150_MAGBIO, MBI07_g00287_MAGBIO, MBI07_g07340_MAGBIO, MBI07_g11493_MAGBIO, MBI07_g32601_MAGBIO, MBI07_g37203_MAGBIO, MBI07_g40164_MAGBIO, MBI07_g44924_MAGBIO, MBI10_g08048_MAGBIO,
MBI10_g16811_MAGBIO, MBI10_g21034_MAGBIO, MBI10_g24224_MAGBIO, MBI10_g33984_MAGBIO, MBI11_g03704_MAGBIO, MBI11_g09990_MAGBIO, MBI11_g15514_MAGBIO, MBI13_g44210_MAGBIO, MBI14_g09424_MAGBIO, MBI14_g21014_MAGBIO, MBI15_g02239_MAGBIO, MBI15_g16214_MAGBIO, MBI15_g45093_MAGBIO, MBI16_g18216_MAGBIO, MBI16_g30408_MAGBIO, MBI17_g04165_MAGBIO, MBI17_g08329_MAGBIO, MBI17_g12494_MAGBIO, MBI17_g17501_MAGBIO, MBI17_g33307_MAGBIO, MBI17_g38208_MAGBIO, MBI18_g03876_MAGBIO, MBI18_g05908_MAGBIO, MBI18_g06640_MAGBIO, MBI18_g09640_MAGBIO,
MBI18_g09838_MAGBIO, MBI18_g09840_MAGBIO, MBI18_g14087_MAGBIO, MBI18_g15815_MAGBIO, MBI18_g20354_MAGBIO, MBI18_g25815_MAGBIO, MBI18_g28884_MAGBIO, MBI18_g29068_MAGBIO, MBI18_g32048_MAGBIO, MBI18_g32050_MAGBIO, MBI18_g32051_MAGBIO, MBI19_g14286_MAGBIO

Vesicle trafficking > post-Golgi trafficking > target membrane fusion > regulation (6):
MBI03_g40961_MAGBIO MBI07_g30175_MAGBIO MBI08_g12259_MAGBIO MBI11_g07422_MAGBIO MBI11_g22624_MAGBIO MBI15_g37535_MAGBIO

Identifier: 22.3.5
Parent bin: Vesicle trafficking > post-Golgi trafficking
Child terms with annotated genes: Vesicle trafficking > post-Golgi trafficking > target membrane fusion > membrane fusion complexes (62); Vesicle trafficking > post-Golgi trafficking > target membrane fusion > regulation (6)
